One subsystem of Path2Models BMID000000141169, a genome-scale metabolic model of Geobacter sp. (strain M21): 2 reactions and 2 genes.
The model assigns no subsystems; reactions are grouped by the KEGG pathway of their KEGG reaction, so a group may be only a fragment of its pathway. Arrows are two-way because the pipeline did not curate directions.

1. Phosphonoacetate phosphonohydrolase, EC 3.11.1.2
   H2O + hydrogen phosphonatoacetate(2-) <-> H(+) + acetate + phosphate  (intracellular)
   Genes: GM21_2525
   KEGG R00318

2. alpha-D-Ribose-1,2-cyclic-phosphate-5-phosphate + H2O <=> D-Ribose 1,5-bisphosphate, EC 3.1.4.55
   kegg_C20440 + H2O <-> alpha-D-ribose 1,5-bisphosphate  (intracellular)
   Genes: GM21_0314
   KEGG R10205

Genes: GM21_2525, GM21_0314

Subsystem: Phosphonate and phosphinate metabolism